XMP biosynthesis via de novo pathway in Trichoderma simmonsii

Class: Purine metabolism. Proteins placed by automatic annotation (unreviewed entries).

Sub-pathway: XMP from IMP
Step 1 of 1: IMP dehydrogenase (EC 1.1.1.205). Genes: H0G86_004413 (A0A8G0L7Q5)
  IMP + NAD(+) + H2O = XMP + NADH + H(+) [RHEA:11708]
